Organism: Ruminococcus champanellensis 18P13 = JCM 17042. Proteins placed by automatic annotation (unreviewed entries).

Sub-pathway: L-cysteine from L-serine
Step 2 of 2: cysteine synthase (EC 2.5.1.47). Genes: RUM_08320 (D4LBL9)
  O-acetyl-L-serine + hydrogen sulfide = L-cysteine + acetate [RHEA:14829]

Pathway: L-cysteine biosynthesis (amino-acid biosynthesis) in Ruminococcus champanellensis 18P13 = JCM 17042.
